Adenosylcobalamin biosynthesis in Kribbella jejuensis

Class: Cofactor biosynthesis. Proteins placed by automatic annotation (unreviewed entries).

Sub-pathway: cob(II)yrinate a,c-diamide from precorrin-2 (aerobic route)
Step 9 of 10: hydrogenobyrinic acid a,c-diamide synthase (glutamine-hydrolyzing) (EC 6.3.5.9). Genes: cobB (FB475_6748, A0A542D9L0)
  hydrogenobyrinate + 2 L-glutamine + 2 ATP + 2 H2O = hydrogenobyrinate a,c-diamide + 2 L-glutamate + 2 ADP + 2 phosphate + 2 H(+) [RHEA:12544]

Sub-pathway: adenosylcobalamin from cob(II)yrinate a,c-diamide
Step 2 of 7: corrinoid adenosyltransferase (EC 2.5.1.17). Genes: FB475_0889 (A0A542ENG0)
  2 cob(II)yrinate a,c diamide + reduced [electron-transfer flavoprotein] + 2 ATP = 2 adenosylcob(III)yrinate a,c-diamide + 2 triphosphate + oxidized [electron-transfer flavoprotein] + 3 H(+) [RHEA:11528]
  2 cob(II)alamin + reduced [electron-transfer flavoprotein] + 2 ATP = 2 adenosylcob(III)alamin + 2 triphosphate + oxidized [electron-transfer flavoprotein] + 3 H(+) [RHEA:28671]
Step 5 of 7: adenosylcobinamide-phosphate guanylyltransferase (EC 2.7.7.62); adenosylcobinamide kinase (EC 2.7.1.156). Genes: FB475_7184 (A0A542DAU4)
  adenosylcob(III)inamide phosphate + GTP + H(+) = adenosylcob(III)inamide-GDP + diphosphate [RHEA:22712]
  adenosylcob(III)inamide + GTP = adenosylcob(III)inamide phosphate + GDP + H(+) [RHEA:15765]
  adenosylcob(III)inamide + ATP = adenosylcob(III)inamide phosphate + ADP + H(+) [RHEA:15769]
Step 7 of 7: adenosylcobinamide-GDP ribazoletransferase (EC 2.7.8.26). Genes: cobS (FB475_7185, A0A542DAU2)
  alpha-ribazole 5'-phosphate + adenosylcob(III)inamide-GDP = adenosylcob(III)alamin 5'-phosphate + GMP + H(+) [RHEA:23560]
  alpha-ribazole + adenosylcob(III)inamide-GDP = adenosylcob(III)alamin + GMP + H(+) [RHEA:16049]

Not placed at a step:
Other members. Genes: cobD (FB475_6755, A0A542D9M3), cobQ (FB475_6586, A0A542DUZ6), FB475_0954 (A0A542ENB6), FB475_0953 (A0A542ENC1), FB475_1106 (A0A542ENV5), FB475_1105 (A0A542EP24), FB475_1107 (A0A542EP57)
